L-arginine biosynthesis II (acetyl cycle)

Organism: Humulus lupulus
Source: HopCyc enzyme list, placed on PMN pathways by enzyme name (computationally predicted pathway/genome database)

Identifier: ARGSYNBSUB-PWY
Pathway class: L-arginine Biosynthesis
Linked pathways: L-glutamate -> L-glutamate Biosynthesis
Evidence in the reference record: computational

Summary (from the reference record of this pathway):
In bacteria, fungi and plants, arginine is synthesized from ornithine. Ornithine can be formed either from the liner pathway (arginine biosynthesis I (via L-ornithine)), or from the cyclic pathway (depicted here). In the linear pathway, acetylornithine deacetylase (NAOD) is required for releasing ornithine from acetylornithine. NAOD activity has not been reported in plants. In the cyclic pathway, acetylornithine:N-acetylglutamate actyltransferase is required for releasing ornithine from acetylornithine. Arabidopsis homologs have been identified for catalyzing each of the steps in arginine biosynthesis. Yet, none has been demonstrated with enzyme activity experimentally.

Reactions in order:
1. acetyl-CoA + L-glutamate => N-acetyl-L-glutamate + coenzyme A + H+ (EC 2.3.1.1; N-ACETYLTRANSFER-RXN)
   enzyme: N-acetylglutamate synthase, encoded by 002129F.G19, 001546F.G1, 006080F.G6, 001027F.G1
2. N-acetyl-L-glutamate + ATP => N-acetylglutamyl-phosphate + ADP (EC 2.7.2.8; ACETYLGLUTKIN-RXN)
   enzyme: acetylglutamate kinase, encoded by 000041F.G117
   follows step 5
3. H+ + N-acetylglutamyl-phosphate + NADPH => N-acetyl-L-glutamate 5-semialdehyde + NADP+ + phosphate (EC 1.2.1.38; N-ACETYLGLUTPREDUCT-RXN)
   enzyme: N-acetylglutamylphosphate reductase, encoded by 002351F.G8, 002384F.G21
4. L-glutamate + N-acetyl-L-glutamate 5-semialdehyde <=> N-acetyl-L-ornithine + 2-oxoglutarate (EC 2.6.1.11; ACETYLORNTRANSAM-RXN)
   enzyme: N-acetylornithine aminotransferase, encoded by 005455F.G7, 003260F.G6, 009476F.G2
5. L-glutamate + N-acetyl-L-ornithine => N-acetyl-L-glutamate + L-ornithine (EC 2.3.1.35; GLUTAMATE-N-ACETYLTRANSFERASE-RXN)
   enzyme: acetylornithine acetyltransferase, encoded by 006080F.G6, 001027F.G1
6. 2 ATP + L-glutamine + hydrogen carbonate + H2O => L-glutamate + carbamoyl phosphate + 2 ADP + phosphate + 2 H+ (EC 6.3.5.5; CARBPSYN-RXN)
   enzyme: carbamoyl phosphate synthetase, encoded by 004594F.G11, 000956F.G6, 000421F.G75
7. L-ornithine + carbamoyl phosphate <=> H+ + L-citrulline + phosphate (EC 2.1.3.3; ORNCARBAMTRANSFER-RXN)
   enzyme: ornithine carbamoyltransferase, encoded by 002663F.G21, 001955F.G16, 004035F.G18, 006091F.G2
   follows step 5
8. L-aspartate + L-citrulline + ATP => H+ + L-arginino-succinate + diphosphate + AMP (EC 6.3.4.5; ARGSUCCINSYN-RXN)
   enzyme: argininosuccinate synthase, encoded by 000538F.G6, 001134F.G10, 000658F.G33, 002029F.G23, 000956F.G28
9. L-arginino-succinate => L-arginine + fumarate (EC 4.3.2.1; ARGSUCCINLYA-RXN)
   enzyme: argininosuccinate lyase, encoded by 001596F.G6, 001881F.G29

Genes (24): 002129F.G19, 001546F.G1, 006080F.G6, 001027F.G1, 000041F.G117, 002351F.G8, 002384F.G21, 005455F.G7, 003260F.G6, 009476F.G2, 004594F.G11, 000956F.G6, 000421F.G75, 002663F.G21, 001955F.G16, 004035F.G18, 006091F.G2, 000538F.G6, 001134F.G10, 000658F.G33, 002029F.G23, 000956F.G28, 001596F.G6, 001881F.G29
